Enterobacterial common antigen biosynthesis in Photorhabdus luminescens

Class: Bacterial outer membrane biogenesis. Proteins placed by automatic annotation (unreviewed entries).

Member: dTDP-4-amino-4,6-dideoxygalactose transaminase (EC 2.6.1.59). Genes: wecE (SAMN02982990_03432, A0A1G5R7Y7)
  dTDP-4-amino-4,6-dideoxy-alpha-D-galactose + 2-oxoglutarate = dTDP-4-dehydro-6-deoxy-alpha-D-glucose + L-glutamate [RHEA:10368]
Member: UDP-N-acetylglucosamine 2-epimerase (non-hydrolyzing) (EC 5.1.3.14). Genes: wecB (SAMN02982990_03437, A0A1G5R7X0)
  UDP-N-acetyl-alpha-D-glucosamine = UDP-N-acetyl-alpha-D-mannosamine [RHEA:17213]
Member: UDP-N-acetyl-D-mannosamine dehydrogenase (EC 1.1.1.336). Genes: wecC (SAMN02982990_03436, A0A1G5R8R5)
  UDP-N-acetyl-alpha-D-mannosamine + 2 NAD(+) + H2O = UDP-N-acetyl-alpha-D-mannosaminouronate + 2 NADH + 3 H(+) [RHEA:25780]
Member: UDP-N-acetylglucosamine--undecaprenyl-phosphate N-acetylglucosaminephosphotransferase (EC 2.7.8.33). Genes: wecA (SAMN02982990_03439, A0A1G5R8K8)
  di-trans,octa-cis-undecaprenyl phosphate + UDP-N-acetyl-alpha-D-glucosamine = N-acetyl-alpha-D-glucosaminyl-di-trans,octa-cis-undecaprenyl diphosphate + UMP [RHEA:28090]
Member: lipopolysaccharide N-acetylmannosaminouronosyltransferase (EC 2.4.1.180). Genes: wecG (SAMN02982990_03428, A0A1G5R839)
  UDP-N-acetyl-alpha-D-mannosaminouronate + N-acetyl-alpha-D-glucosaminyl-di-trans,octa-cis-undecaprenyl diphosphate = beta-D-ManNAcA-(1->4)-alpha-D-GlcNAc-di-trans,octa-cis-undecaprenyl diphosphate + UDP + H(+) [RHEA:28366]
Member: TDP-N-acetylfucosamine:lipid II N-acetylfucosaminyltransferase (EC 2.4.1.325). Genes: wecF (SAMN02982990_03430, A0A1G5R9S2)
  beta-D-ManNAcA-(1->4)-alpha-D-GlcNAc-di-trans,octa-cis-undecaprenyl diphosphate + dTDP-4-acetamido-4,6-dideoxy-alpha-D-galactose = alpha-D-FucNAc4-(1->4)-beta-D-ManNAcA-(1->4)-D-GlcNAc-undecaprenyl diphosphate + dTDP + H(+) [RHEA:28759]
Member: dTDP-4-amino-4,6-dideoxy-D-galactose acyltransferase (EC 2.3.1.210). Genes: wecD (SAMN02982990_03433, A0A1G5R8Q8)
  dTDP-4-amino-4,6-dideoxy-alpha-D-galactose + acetyl-CoA = dTDP-4-acetamido-4,6-dideoxy-alpha-D-galactose + CoA + H(+) [RHEA:34443]
Other members. Genes: wzxE (SAMN02982990_03431, A0A1G5R7V0), wzzE (SAMN02982990_03438, A0A1G5R871), wzyE (SAMN02982990_03429, A0A1G5RA20)
